RNA biosynthesis > RNA polymerase I-dependent transcription > transcription termination factor (TTF1)
Oryza brachyantha, MapMan bin assignment (PLAZA 5.0)

Identifier: 15.2.6
Parent bin: RNA biosynthesis > RNA polymerase I-dependent transcription

Genes assigned to this bin (1):
- OB07G17740
